# Vesicle trafficking > ER export trafficking > protein cargo receptor activities > membrane protein cargo receptor (CNIH)

Organism: Glycine max
Source: MapMan bin assignment (PLAZA 5.0)

Genes assigned to this bin (10):
- LOC100306019 (uncharacterized LOC100306019)
- LOC100306239 (uncharacterized LOC100306239)
- LOC100500341 (cornichon superfamily protein)
- LOC100527262 (cornichon superfamily protein)
- LOC100527405 (protein cornichon homolog 1)
- LOC100780362 (protein cornichon homolog 4)
- LOC100792093 (protein cornichon homolog 4)
- LOC100799061 (protein cornichon homolog 4)
- LOC100813058 (probable protein cornichon homolog 2)
- LOC100819066 (protein cornichon homolog 1)

Identifier: 22.1.2.2
Parent bin: Vesicle trafficking > ER export trafficking > protein cargo receptor activities
